A KEGG organism pathway
Organism: Haemophilus aegyptius (Prokaryotes > Bacteria > other Gammaproteobacteria > Haemophilus)
Projected from a reference pathway through KEGG orthologs, so not all of it need apply to this organism.

Reactions
Nicotinate D-ribonucleotide => Nicotinate D-ribonucleoside. Nicotinate D-ribonucleotide + H2O <=> Nicotinate D-ribonucleoside + Orthophosphate (R03346, EC 3.1.3.5). Catalysed by 5'/3'-nucleotidase: surE (NCTC8502_00508); 5'-nucleotidase / UDP-sugar diphosphatase: NCTC8502_01033.
Nicotinate D-ribonucleoside <=> Nicotinate. Nicotinate D-ribonucleoside + Orthophosphate <=> Nicotinate + alpha-D-Ribose 1-phosphate + H+ (R02295, EC 2.4.2.1). Catalysed by purine-nucleoside phosphorylase: deoD (NCTC8502_00621).
Deamino-NAD+ => Nicotinate D-ribonucleotide. Deamino-NAD+ + H2O <=> AMP + Nicotinate D-ribonucleotide (R03004, EC 3.6.1.22, 3.6.1.9). Catalysed by NAD+ diphosphatase: nudC_2 (NCTC8502_00708); nucleoside triphosphate diphosphatase: mazG (NCTC8502_00675).
NAD+ => Nicotinamide D-ribonucleotide. NAD+ + H2O <=> AMP + Nicotinamide D-ribonucleotide (R00103, EC 3.6.1.22, 3.6.1.9). Catalysed by NAD+ diphosphatase: nudC_2; nucleoside triphosphate diphosphatase: mazG.
NAD+ => NADP+. ATP + NAD+ <=> ADP + NADP+ (R00104, EC 2.7.1.23). Catalysed by NAD+ kinase: ppnK (NCTC8502_01999).
NAD+ <=> NADP+. NADPH + NAD+ + H+ <=> NADP+ + NADH + H+ (R13176, EC 7.1.1.1). Catalysed by proton-translocating NAD(P)+ transhydrogenase subunit alpha: pntA (NCTC8502_01584); proton-translocating NAD(P)+ transhydrogenase subunit beta: pntB (NCTC8502_01585).
Nicotinamide D-ribonucleotide => Nicotinamide-beta-riboside. Nicotinamide D-ribonucleotide + H2O <=> Nicotinamide-beta-riboside + Orthophosphate (R02323, EC 3.1.3.5). Catalysed by 5'/3'-nucleotidase: surE; 5'-nucleotidase / UDP-sugar diphosphatase: NCTC8502_01033.
Nicotinamide-beta-riboside <=> Nicotinamide. Nicotinamide-beta-riboside + Orthophosphate <=> Nicotinamide + alpha-D-Ribose 1-phosphate (R02294, EC 2.4.2.1). Catalysed by purine-nucleoside phosphorylase: deoD.

The pathway described above: Nicotinate and nicotinamide metabolism - Haemophilus aegyptius
KEGG pathway haeg00760
Class: Metabolism > Metabolism of cofactors and vitamins
